DNA damage response > homologous recombination repair (HR) > Smc5-Smc6 complex > NSE1-NSE3-NSE4 subcomplex > Kleisin-like bridging component NSE4
Citrus clementina, MapMan bin assignment (PLAZA 5.0)

Identifier: 14.3.6.2.1
Parent bin: DNA damage response > homologous recombination repair (HR) > Smc5-Smc6 complex > NSE1-NSE3-NSE4 subcomplex

Genes assigned to this bin (3):
- LOC18053020 (non-structural maintenance of chromosomes element 4 homolog A)
- LOC18039454 (non-structural maintenance of chromosomes element 4 homolog A)
- Ciclev10013363m.g
